Glutathione biosynthesis in endosymbiont of Escarpia spicata

Class: Sulfur metabolism. Proteins placed by automatic annotation (unreviewed entries).

Sub-pathway: glutathione from L-cysteine and L-glutamate
Step 1 of 2: glutamate--cysteine ligase (EC 6.3.2.2). Genes: gshA (DIZ78_00105, A0A370DUU8)
  L-cysteine + L-glutamate + ATP = gamma-L-glutamyl-L-cysteine + ADP + phosphate + H(+) [RHEA:13285]
Step 2 of 2: glutathione synthase (EC 6.3.2.3). Genes: gshB (DIZ78_15690, A0A370DBD0)
  gamma-L-glutamyl-L-cysteine + glycine + ATP = glutathione + ADP + phosphate + H(+) [RHEA:13557]
